NAD(+) biosynthesis in Micrococcus flavus

Class: Cofactor biosynthesis. Proteins placed by automatic annotation (unreviewed entries).

Sub-pathway: iminoaspartate from L-aspartate (dehydrogenase route)
Step 1 of 1: aspartate dehydrogenase (EC 1.4.1.21). Genes: nadX (BJ976_000018, A0A4Y8WUF1)
  L-aspartate + NAD(+) + H2O = oxaloacetate + NH4(+) + NADH + H(+) [RHEA:11788]
  L-aspartate + NADP(+) + H2O = oxaloacetate + NH4(+) + NADPH + H(+) [RHEA:11784]

Sub-pathway: nicotinate D-ribonucleotide from nicotinate
Step 1 of 1: nicotinate phosphoribosyltransferase (EC 6.3.4.21). Genes: BJ976_001364 (A0A7W7L3K4)
  5-phospho-alpha-D-ribose 1-diphosphate + nicotinate + ATP + H2O = nicotinate beta-D-ribonucleotide + ADP + phosphate + diphosphate [RHEA:36163]

Sub-pathway: deamido-NAD(+) from nicotinate D-ribonucleotide
Step 1 of 1: nicotinate-nucleotide adenylyltransferase (EC 2.7.7.18). Genes: nadD (BJ976_001191, A0A4Y8X663)
  nicotinate beta-D-ribonucleotide + ATP + H(+) = deamido-NAD(+) + diphosphate [RHEA:22860]

Sub-pathway: NAD(+) from deamido-NAD(+) (ammonia route)
Step 1 of 1: NAD(+) synthase (EC 6.3.1.5). Genes: nadE (BJ976_002005, A0A4Y8X157)
  deamido-NAD(+) + NH4(+) + ATP = AMP + diphosphate + NAD(+) + H(+) [RHEA:21188]
